Organism: Ictidomys tridecemlineatus
Source: Rat Genome Database Pathway Ontology annotations
Evidence codes: ISO sequence orthology

Genes annotated directly (18):
- Abcc8 (ATP binding cassette subfamily C member 8): ISO PMID:18940941
- Cacna1a (calcium voltage-gated channel subunit alpha1 A): ISO PMID:16868246
- Cacna1c (calcium voltage-gated channel subunit alpha1 C): ISO PMID:16868246
- Cacna1d (calcium voltage-gated channel subunit alpha1 D): ISO PMID:16868246
- Cdc42 (cell division cycle 42): ISO PMID:19295123
- Gck (glucokinase): ISO PMID:18774732
- Kcnb1 (potassium voltage-gated channel subfamily B member 1): ISO PMID:12830383
- Kcnj11 (potassium inwardly rectifying channel subfamily J member 11): ISO PMID:18940941
- Rab27a (RAB27A, member RAS oncogene family): ISO PMID:19295123
- Rab3a (RAB3A, member RAS oncogene family): ISO PMID:19295123
- Slc2a2 (solute carrier family 2 member 2): ISO PMID:18774732
- Snap25 (synaptosome associated protein 25): ISO PMID:12830383
- Stx1a (syntaxin 1A): ISO PMID:19295123
- Stxbp1 (syntaxin binding protein 1): ISO PMID:19295123
- Syt7 (synaptotagmin 7): ISO PMID:17709608
- Syt9 (synaptotagmin 9): ISO PMID:16165130
- Unc13a (unc-13 homolog A): ISO PMID:19295123
- Vamp2 (vesicle associated membrane protein 2): ISO PMID:19295123

Pathway: insulin secretion pathway
Insulin secretion by pancreatic beta-cells is an important aspect of glucose homeostasis. A major component of glucose-stimulated insulin secretion is represented by the route dependent on the ATP-sensitive potassium channels. However, other contributions are also likely to promote insulin secretion.
Identifier: PW:0000674
Parent terms: part of glucose homeostasis pathway
Child terms with annotated genes: altered insulin secretion pathway (2)
